Glycine and Serine Metabolism in Poseidonocella sedimentorum KMM 9023 NRIC 0796 JCM 17311 KCTC 23692
Subsystem of EMBL GEMs Poseidonocella sedimentorum KMM 9023 NRIC 0796 JCM 17311 KCTC 23692, a genome-scale metabolic model of Poseidonocella sedimentorum KMM 9023 NRIC 0796 JCM 17311 KCTC 23692. It holds 9 reactions and 10 genes.
The model file names no subsystems; reactions are grouped by the subsystem or pathway that their identifiers have in BiGG, VMH, KEGG or MetaCyc, so a group may be only a fragment of its pathway.

1. D-serine dehydrogenase
   NADP+ + D-Serine <=> 2-Aminomalonate semialdehyde + H+ + NADPH  (cytosol)
   Genes: WP_092080816.1

2. L-serine dehydrogenase, EC 1.1.1.276
   NADP+ + L-Serine <=> 2-Aminomalonate semialdehyde + H+ + NADPH  (cytosol)
   Genes: WP_092080816.1

3. Glycerate kinase, EC 2.7.1.31
   ATP + (R)-Glycerate => D-Glycerate 2-phosphate + ADP + H+  (cytosol)
   Genes: WP_092081826.1

4. Phosphoglycerate dehydrogenase, EC 1.1.1.95
   3-Phospho-D-glycerate + NAD+ => 3-Phosphohydroxypyruvate + H+ + NADH  (cytosol)
   Genes: WP_092075691.1 or WP_092077104.1

5. Phosphoserine transaminase, EC 2.6.1.52
   3-Phosphohydroxypyruvate + L-Glutamate => 2-Oxoglutarate + O-Phospho-L-serine  (cytosol)
   Genes: WP_092075693.1

6. Phosphoserine phosphatase (L-serine), EC 3.1.3.3
   H2O + O-Phospho-L-serine => Phosphate + L-Serine  (cytosol)
   Genes: WP_092075696.1

7. Glycine hydroxymethyltransferase, reversible, EC 2.1.2.1
   L-Serine + 5,6,7,8-Tetrahydrofolate <=> Glycine + H2O + 5,10-Methylenetetrahydrofolate  (cytosol)
   Genes: WP_092078509.1 or WP_092082187.1

8. Glycine C-acetyltransferase, EC 2.3.1.37
   Acetyl-CoA + Glycine <=> L-2-Amino-3-oxobutanoate + CoA  (cytosol)

9. L-serine deaminase, EC 4.3.1.19
   L-Serine => Ammonium + Pyruvate  (cytosol)
   Genes: WP_092080556.1 or WP_092081168.1